Prostaglandin biosynthesis in Nyctibius grandis

Class: Lipid metabolism. Proteins placed by automatic annotation (unreviewed entries).

Member: prostaglandin-E synthase (EC 5.3.99.3). Genes: Ptges2 (NYCGRA_R10470, A0A7L2GQ58)
  prostaglandin H2 = prostaglandin E2 [RHEA:12893]
  prostaglandin H2 = (12S)-hydroxy-(5Z,8E,10E)-heptadecatrienoate + malonaldehyde [RHEA:48644]
Member. Genes: Ptgs1 (NYCGRA_R00308, A0A7L2GIL0)
  (9Z,12Z)-octadecadienoate + AH2 + O2 = (13S)-hydroxy-(9Z,11E)-octadecadienoate + A + H2O [RHEA:75451]
  (9Z,12Z)-octadecadienoate + AH2 + O2 = (13R)-hydroxy-(9Z,11E)-octadecadienoate + A + H2O [RHEA:75455]
  (9Z,12Z)-octadecadienoate + AH2 + O2 = (9S)-hydroxy-(10E,12Z)-octadecadienoate + A + H2O [RHEA:75459]
  (9Z,12Z)-octadecadienoate + AH2 + O2 = (9R)-hydroxy-(10E,12Z)-octadecadienoate + A + H2O [RHEA:75447]
Member. Genes: Ptgs2 (NYCGRA_R08443, A0A7L2FZL5)
  (9Z,12Z)-octadecadienoate + AH2 + O2 = (9S)-hydroxy-(10E,12Z)-octadecadienoate + A + H2O [RHEA:75459]
  (9Z,12Z)-octadecadienoate + AH2 + O2 = (9R)-hydroxy-(10E,12Z)-octadecadienoate + A + H2O [RHEA:75447]
  (9Z,12Z)-octadecadienoate + AH2 + O2 = (13S)-hydroxy-(9Z,11E)-octadecadienoate + A + H2O [RHEA:75451]
  (9Z,12Z)-octadecadienoate + AH2 + O2 = (13R)-hydroxy-(9Z,11E)-octadecadienoate + A + H2O [RHEA:75455]
